Organism: Fragaria vesca
Source: MapMan bin assignment (PLAZA 5.0)

Genes assigned to this bin (1):
- FvH4_6g37711

MapMan bin: Solute transport > primary active transport > V-type ATPase complex > peripheral V1 subcomplex > subunit D
Identifier: 24.1.1.2.4
Parent bin: Solute transport > primary active transport > V-type ATPase complex > peripheral V1 subcomplex
